Organism: Microbacterium pseudoresistens. Proteins placed by automatic annotation (unreviewed entries).

Sub-pathway: glycine from L-serine
Step 1 of 1: glycine hydroxymethyltransferase (EC 2.1.2.1). Genes: glyA (BKA02_000468, A0A7Y9ESZ9)
  (6R)-5,10-methylene-5,6,7,8-tetrahydrofolate + glycine + H2O = (6S)-5,6,7,8-tetrahydrofolate + L-serine [RHEA:15481]

Pathway: glycine biosynthesis (amino-acid biosynthesis) in Microbacterium pseudoresistens.
